peptidoglycan biosynthesis I (meso-diaminopimelate containing)

Organism: Streptococcus pneumoniae TIGR4
Source: SPNE170187Cyc 17.0 (computationally predicted pathway/genome database)

Reaction steps:
[UDP-N-acetylmuramoyl-pentapeptide biosynthesis III (meso-DAP-containing)]
1. UDP-N-acetyl-α-D-glucosamine + phosphoenolpyruvate => UDP-N-acetyl-α-D-glucosamine-enolpyruvate + phosphate (EC 2.5.1.7; UDPNACETYLGLUCOSAMENOLPYRTRANS-RXN)
   enzyme: UDP-N-acetylglucosamine 1-carboxyvinyltransferase, encoded by SP_1081, SP_1966; located in cytoplasm
2. H+ + NADPH + UDP-N-acetyl-α-D-glucosamine-enolpyruvate => NADP+ + UDP-N-α-D-acetylmuramate (EC 1.1.1.158; UDPNACETYLMURAMATEDEHYDROG-RXN)
   enzyme: UDP-N-acetylenolpyruvoylglucosamine reductase, encoded by murB (SP_1390); located in cytoplasm
3. L-alanine + UDP-N-α-D-acetylmuramate + ATP => H+ + UDP-N-acetylmuramyl-L-Ala + phosphate + ADP (EC 6.3.2.8; UDP-NACMUR-ALA-LIG-RXN)
   enzyme: UDP-N-acetylmuramate--L-alanine ligase, encoded by murC (SP_1521); located in cytoplasm
4. L-glutamate => D-glutamate (EC 5.1.1.3; GLUTRACE-RXN)
   enzyme: glutamate racemase, encoded by SP_1881; located in cytoplasm
5. UDP-N-acetylmuramyl-L-Ala + D-glutamate + ATP => H+ + UDP-N-acetylmuramoyl-L-alanyl-D-glutamate + phosphate + ADP (EC 6.3.2.9; UDP-NACMURALA-GLU-LIG-RXN)
   enzyme: UDP-N-acetylmuramoyl-L-alanyl-D-glutamate synthetase, encoded by murD (SP_0688); located in cytoplasm
   follows step 3
6. UDP-N-acetylmuramoyl-L-alanyl-D-glutamate + meso-diaminopimelate + ATP => H+ + UDP-N-acetylmuramoyl-L-alanyl-D-glutamyl-meso-2,6-diaminopimelate + phosphate + ADP (EC 6.3.2.13; UDP-NACMURALGLDAPLIG-RXN)
   enzyme: UDP-N-acetylmuramoylalanyl-D-glutamate--L-lysine ligase, encoded by murE (SP_1530); located in cytoplasm
7. 2 D-alanine + ATP => H+ + D-alanyl-D-alanine + phosphate + ADP (EC 6.3.2.4; DALADALALIG-RXN)
   enzyme: D-alanyl-alanine synthetase A, encoded by ddl (SP_1671); located in cytoplasm
8. UDP-N-acetylmuramoyl-L-alanyl-D-glutamyl-meso-2,6-diaminopimelate + D-alanyl-D-alanine + ATP => H+ + UDP-N-acetylmuramoyl-L-alanyl-D-glutamyl-meso-2,6-diaminopimelyl-D-alanyl-D-alanine + phosphate + ADP (EC 6.3.2.10; UDP-NACMURALGLDAPAALIG-RXN)
   enzyme: UDP-N-acetylmuramoylalanyl-D-glutamyl-2,6-diaminopimelate--D-alanyl-D-alanyl ligase, encoded by SP_1670; located in cytoplasm
   follows step 6
9. UDP-N-acetylmuramoyl-L-alanyl-D-glutamyl-meso-2,6-diaminopimelyl-D-alanyl-D-alanine + di-trans,octa-cis-undecaprenyl phosphate => N-acetylmuramoyl-L-alanyl-D-glutamyl-meso-2,6-diaminopimelyl-D-alanyl-D-alanine-diphosphoundecaprenol + uridine-5'-monophosphate (EC 2.7.8.13; PHOSNACMURPENTATRANS-RXN)
   enzyme: phospho-N-acetylmuramoyl-pentapeptide-transferase, encoded by mraY (SP_0337); located in cytoplasm
10. N-acetylmuramoyl-L-alanyl-D-glutamyl-meso-2,6-diaminopimelyl-D-alanyl-D-alanine-diphosphoundecaprenol + UDP-N-acetyl-α-D-glucosamine => H+ + N-acetylmuramoyl-L-alanyl-D-glutamyl-meso-2,6-diaminopimelyl-D-alanyl-D-alanine-diphosphoundecaprenyl-N-acetylglucosamine + uridine-5'-diphosphate (EC 2.4.1.227; NACGLCTRANS-RXN)
   enzyme: undecaprenyldiphospho-muramoylpentapeptide beta-N- acetylglucosaminyltransferase, encoded by murG (SP_0689); located in cytoplasm
11. 2 N-acetylmuramoyl-L-alanyl-D-glutamyl-meso-2,6-diaminopimelyl-D-alanyl-D-alanine-diphosphoundecaprenyl-N-acetylglucosamine => H+ + a peptidoglycan dimer (meso-diaminopimelate containing) + di-trans,octa-cis-undecaprenyl diphosphate (EC 2.4.1.129; RXN0-5405)
   enzyme: peptidoglycan glycosyltransferase, encoded by SP_0336; located in cytoplasm; evidence: computational, PMID 15189570
12. a peptidoglycan dimer (meso-diaminopimelate containing) + 2 H2O => a peptidoglycan with D,D cross-links (meso-diaminopimelate containing) + di-trans,octa-cis-undecaprenyl diphosphate + 2 D-alanine (EC 3.4.16.4; RXN-11302)
   enzyme: D-alanyl-D-alanine carboxypeptidase, encoded by SP_0872; located in cytoplasm
13. a peptidoglycan + N-acetylmuramoyl-L-alanyl-D-glutamyl-L-lysyl-D-alanyl-D-alanine-diphosphoundecaprenyl-N-acetylglucosamine => di-trans,octa-cis-undecaprenyl diphosphate + a peptidoglycan (EC 2.4.1.129; 2.4.1.129-RXN)
   enzyme: peptidoglycan glycosyltransferase, encoded by SP_0369; located in extracellular space; evidence: computational, PMID 15189570

Genes (14): SP_1081, SP_1966, murB, murC, SP_1881, murD, murE, ddl, SP_1670, mraY, murG, SP_0336, SP_0872, SP_0369

Identifier: PEPTIDOGLYCANSYN-PWY
Pathway class: Peptidoglycan Biosynthesis
Sub-pathways: UDP-N-acetylmuramoyl-pentapeptide biosynthesis III (meso-DAP-containing)
Linked pathways: D-alanine -> alanine biosynthesis I; meso-diaminopimelate -> lysine biosynthesis I; L-alanine -> alanine biosynthesis I; di-trans,octa-cis-undecaprenyl phosphate -> di-trans,poly-cis-undecaprenyl phosphate biosynthesis; UDP-N-acetyl-α-D-glucosamine -> UDP-N-acetyl-D-glucosamine biosynthesis I
Evidence: computational
